A KEGG organism pathway
Organism: Paracoccus pantotrophus (Prokaryotes > Bacteria > Alphaproteobacteria > Paracoccus)
The steps and any description are KEGG's general ones. This genome's genes are matched to them by orthology.

[Reaction sequence 1]
1) Catechol => cis,cis-Muconate. Catechol + Oxygen <=> cis,cis-Muconate (R00817, EC 1.13.11.1). Catalysed by catechol 1,2-dioxygenase: catA (ESD82_01825).
2) cis,cis-Muconate <=> (S)-5-Oxo-2,5-dihydrofuran-2-acetate (R06989, EC 5.5.1.1). Catalysed by muconate cycloisomerase: ESD82_01835.
3) (S)-5-Oxo-2,5-dihydrofuran-2-acetate <=> 2-Oxo-2,3-dihydrofuran-5-acetate (R06990, EC 5.3.3.4). Catalysed by muconolactone D-isomerase: catC (ESD82_01830).
4) 2-Oxo-2,3-dihydrofuran-5-acetate => 3-Oxoadipate. 2-Oxo-2,3-dihydrofuran-5-acetate + H2O <=> 3-Oxoadipate (R02991, EC 3.1.1.24). Catalysed by 3-oxoadipate enol-lactonase: pcaD (ESD82_01795), pcaD (ESD82_05190).

[Reaction sequence 2 (genes listed for only part of it)]
1) Cyclohexane-1-carboxylate => Cyclohexane-1-carbonyl-CoA. Cyclohexane-1-carboxylate + CoA + ATP <=> Cyclohexane-1-carbonyl-CoA + AMP + Diphosphate (R05620, EC 6.2.1.-). Catalysed by cyclohexanecarboxylate-CoA ligase: aliA (ESD82_07070).
2) Cyclohexane-1-carbonyl-CoA => Cyclohex-1-ene-1-carbonyl-CoA. Cyclohexane-1-carbonyl-CoA + Acceptor <=> Cyclohex-1-ene-1-carbonyl-CoA + Reduced acceptor (R05619, EC 1.3.-.-). Catalysed by cyclohexanecarboxyl-CoA dehydrogenase: aliB (ESD82_07075).
3) Cyclohex-1-ene-1-carbonyl-CoA => 2-Hydroxycyclohexane-1-carbonyl-CoA. Reaction R05600. No gene is listed for this step.
4) 2-Hydroxycyclohexane-1-carbonyl-CoA => 2-Oxocyclohexane-1-carbonyl-CoA. 2-Hydroxycyclohexane-1-carbonyl-CoA + NAD+ <=> 2-Oxocyclohexane-1-carbonyl-CoA + NADH + H+ (R05582, EC 1.1.1.-). Catalysed by 2-hydroxycyclohexanecarboxyl-CoA dehydrogenase: ESD82_07110, ESD82_10420.
5) 2-Oxocyclohexane-1-carbonyl-CoA => Pimeloyl-CoA. 2-Oxocyclohexane-1-carbonyl-CoA + H2O <=> Pimeloyl-CoA (R05592, EC 3.1.2.-). Catalysed by 2-ketocyclohexanecarboxyl-CoA hydrolase: badI (ESD82_07105).

[Further reactions]
- Cyclohexane-1-carboxylate => trans-4-Hydroxycyclohexanecarboxylate. Cyclohexane-1-carboxylate + 2 Reduced ferredoxin + Oxygen + 2 H+ <=> trans-4-Hydroxycyclohexanecarboxylate + 2 Oxidized ferredoxin + H2O (R13327, EC 1.14.15.40). Catalysed by 3-phenylpropionate/trans-cinnamate dioxygenase ferredoxin reductase component: ESD82_18865, ESD82_08065; ferredoxin, 2Fe-2S: ESD82_04670, ESD82_07915.
- Catechol => 2-Hydroxymuconate semialdehyde. Catechol + Oxygen <=> 2-Hydroxymuconate semialdehyde (R00816, EC 1.13.11.2). Catalysed by catechol 2,3-dioxygenase: ESD82_19290.
- 2-Hydroxy-2,4-pentadienoate => 4-Hydroxy-2-oxopentanoate. 2-Hydroxy-2,4-pentadienoate + H2O <=> 4-Hydroxy-2-oxopentanoate (R02601, EC 4.2.1.80). Catalysed by 2-keto-4-pentenoate hydratase: ESD82_10200.
- Benzene-1,2,4-triol => 3-Hydroxy-cis,cis-muconate. Benzene-1,2,4-triol + Oxygen <=> 3-Hydroxy-cis,cis-muconate (R04061, EC 1.13.11.37). Catalysed by hydroxyquinol 1,2-dioxygenase: ESD82_09860.
- 2-Maleylacetate => 3-Oxoadipate. 3-Oxoadipate + NAD+ <=> 2-Maleylacetate + NADH + H+ (R02988, EC 1.3.1.32). Catalysed by maleylacetate reductase: ESD82_09875.
- 3-Oxoadipate => 3-Oxoadipyl-CoA. Succinyl-CoA + 3-Oxoadipate <=> Succinate + 3-Oxoadipyl-CoA (R02990, EC 2.8.3.6). Catalysed by 3-oxoadipate CoA-transferase, alpha subunit: ESD82_09895; 3-oxoadipate CoA-transferase, beta subunit: ESD82_09890.
- 3-Oxoadipyl-CoA => Succinyl-CoA + Acetyl-CoA. Succinyl-CoA + Acetyl-CoA <=> CoA + 3-Oxoadipyl-CoA (R00829, EC 2.3.1.174). Catalysed by 3-oxoadipyl-CoA thiolase: pcaF (ESD82_07055), pcaF (ESD82_09810), pcaF (ESD82_09885).
- 2-Maleylacetate => 3-Oxoadipate. 3-Oxoadipate + NADP+ <=> 2-Maleylacetate + NADPH + H+ (R02989, EC 1.3.1.32). Catalysed by maleylacetate reductase: ESD82_09875.
- 3,4-Dihydroxybenzoate => 3-Carboxy-cis,cis-muconate. 3,4-Dihydroxybenzoate + Oxygen <=> 3-Carboxy-cis,cis-muconate (R01631, EC 1.13.11.3). Catalysed by protocatechuate 3,4-dioxygenase, alpha subunit: pcaG (ESD82_05175); protocatechuate 3,4-dioxygenase, beta subunit: pcaH (ESD82_05180).
- 3-Carboxy-cis,cis-muconate => 2-Carboxy-2,5-dihydro-5-oxofuran-2-acetate. 2-Carboxy-2,5-dihydro-5-oxofuran-2-acetate <=> 3-Carboxy-cis,cis-muconate (R03307, EC 5.5.1.2). Catalysed by 3-carboxy-cis,cis-muconate cycloisomerase: ESD82_05165.
- 2-Carboxy-2,5-dihydro-5-oxofuran-2-acetate <=> 2-Oxo-2,3-dihydrofuran-5-acetate. 2-Carboxy-2,5-dihydro-5-oxofuran-2-acetate <=> 2-Oxo-2,3-dihydrofuran-5-acetate + CO2 (R03470, EC 4.1.1.44). Catalysed by 4-carboxymuconolactone decarboxylase: pcaC (ESD82_05185), ESD82_12895, ESD82_12900.
- Parapyruvate => Pyruvate. Parapyruvate <=> 2 Pyruvate (R00008, EC 4.1.3.17). Catalysed by 4-hydroxy-4-methyl-2-oxoglutarate aldolase: ESD82_20465, ligK (ESD82_14305).
- 4-Hydroxybenzoate <=> 3,4-Dihydroxybenzoate. 4-Hydroxybenzoate + Oxygen + NADPH + H+ <=> 3,4-Dihydroxybenzoate + NADP+ + H2O (R01298, EC 1.14.13.2). Catalysed by p-hydroxybenzoate 3-monooxygenase: pobA (ESD82_05205).
- 4-Hydroxybenzoyl-CoA => 4-Hydroxybenzoate. 4-Hydroxybenzoyl-CoA + H2O <=> 4-Hydroxybenzoate + CoA (R01301, EC 3.1.2.23). Catalysed by 4-hydroxybenzoyl-CoA thioesterase: ESD82_07030, ESD82_10165.
- 3-Hydroxypimeloyl-CoA => 3-Oxopimeloyl-CoA. 3-Hydroxypimeloyl-CoA + NAD+ <=> 3-Oxopimeloyl-CoA + NADH + H+ (R05305, EC 1.1.1.35). Catalysed by 3-hydroxyacyl-CoA dehydrogenase / enoyl-CoA hydratase / 3-hydroxybutyryl-CoA epimerase: ESD82_07335; 3-hydroxyacyl-CoA dehydrogenase: ESD82_07060, ESD82_09545, ESD82_10360.
- Glutaryl-CoA => Crotonoyl-CoA. Glutaryl-CoA + Electron-transferring flavoprotein <=> Crotonoyl-CoA + Reduced electron-transferring flavoprotein + CO2 (R02488, EC 1.3.8.6). Catalysed by glutaryl-CoA dehydrogenase: ESD82_02535, ESD82_07050.
- Crotonoyl-CoA => (S)-3-Hydroxybutanoyl-CoA. (S)-3-Hydroxybutanoyl-CoA <=> Crotonoyl-CoA + H2O (R03026, EC 4.2.1.17). Catalysed by 3-hydroxyacyl-CoA dehydrogenase / enoyl-CoA hydratase / 3-hydroxybutyryl-CoA epimerase: ESD82_07335.
- (S)-3-Hydroxybutanoyl-CoA => Acetoacetyl-CoA. (S)-3-Hydroxybutanoyl-CoA + NADP+ <=> Acetoacetyl-CoA + NADPH + H+ (R01976, EC 1.1.1.157). Catalysed by 3-hydroxybutyryl-CoA dehydrogenase: ESD82_10195, ESD82_11490.
- Acetoacetyl-CoA => Acetyl-CoA. 2 Acetyl-CoA <=> CoA + Acetoacetyl-CoA (R00238, EC 2.3.1.9). Catalysed by acetyl-CoA C-acetyltransferase: ESD82_17305, ESD82_00115, ESD82_07330, ESD82_09930, ESD82_10370, ESD82_10765.
- (1E)-4-Oxobut-1-ene-1,2,4-tricarboxylate => 4-Carboxy-4-hydroxy-2-oxoadipate. 4-Carboxy-4-hydroxy-2-oxoadipate <=> (1E)-4-Oxobut-1-ene-1,2,4-tricarboxylate + H2O (R04478, EC 4.2.1.83). Catalysed by 4-oxalmesaconate hydratase: ESD82_01070; 4-oxalomesaconate hydratase: ESD82_14295.
- 4-Carboxy-4-hydroxy-2-oxoadipate <=> Oxaloacetate + Pyruvate (R00350, EC 4.1.3.17). Catalysed by 4-hydroxy-4-methyl-2-oxoglutarate aldolase: ESD82_20465, ligK.
- (1E)-4-Oxobut-1-ene-1,2,4-tricarboxylate <=> (1E,3E)-4-Hydroxybuta-1,3-diene-1,2,4-tricarboxylate (R07839, EC 5.3.2.8). Catalysed by 4-oxalomesaconate tautomerase: ESD82_14315.
- 3-Sulfocatechol => 2-Hydroxymuconate. 3-Sulfocatechol + Oxygen + H2O <=> 2-Hydroxymuconate + Sulfite (R07795, EC 1.13.11.2). Catalysed by catechol 2,3-dioxygenase: ESD82_19290.
- Benzoate => (1R,6S)-1,6-Dihydroxycyclohexa-2,4-diene-1-carboxylate. Benzoate + NADH + H+ + Oxygen <=> (1R,6S)-1,6-Dihydroxycyclohexa-2,4-diene-1-carboxylate + NAD+ (R05621, EC 1.14.12.10). Catalysed by benzoate/toluate 1,2-dioxygenase subunit alpha: ESD82_01820; benzoate/toluate 1,2-dioxygenase subunit beta: benB (ESD82_01815).
- (1R,6S)-1,6-Dihydroxycyclohexa-2,4-diene-1-carboxylate => Catechol. (1R,6S)-1,6-Dihydroxycyclohexa-2,4-diene-1-carboxylate + NAD+ <=> Catechol + NADH + CO2 + H+ (R00813, EC 1.3.1.25). Catalysed by dihydroxycyclohexadiene carboxylate dehydrogenase: ESD82_01805.
- Benzoate => (1R,6S)-1,6-Dihydroxycyclohexa-2,4-diene-1-carboxylate. Benzoate + NADPH + H+ + Oxygen <=> (1R,6S)-1,6-Dihydroxycyclohexa-2,4-diene-1-carboxylate + NADP+ (R05622, EC 1.14.12.10). Catalysed by benzoate/toluate 1,2-dioxygenase subunit alpha: ESD82_01820; benzoate/toluate 1,2-dioxygenase subunit beta: benB.
- Resorcinol => Benzene-1,2,4-triol. Resorcinol + Oxygen + NADPH + H+ <=> Benzene-1,2,4-triol + NADP+ + H2O (R05249, EC 1.14.13.219). Catalysed by resorcinol 4-hydroxylase (NADPH): ESD82_09910.

[Compounds on the reference map, across all species]
Pyruvate; Acetyl-CoA; Oxaloacetate; Acetaldehyde; Catechol; Succinyl-CoA; Phenol; 4-Hydroxybenzoate; Benzoate; 2,3-Dihydroxybenzoate; 3,4-Dihydroxybenzoate; Acetoacetyl-CoA; Benzoyl-CoA; Glutaryl-CoA; Hydroquinone; 3-Hydroxybenzoate; 2-Hydroxy-2,4-pentadienoate; 2,5-Dihydroxybenzoate; 2-Hydroxymuconate semialdehyde; 3-Oxoadipate; Crotonoyl-CoA; Pimeloyl-CoA; (S)-3-Hydroxybutanoyl-CoA; 3-Carboxy-cis,cis-muconate; 2-Carboxy-2,5-dihydro-5-oxofuran-2-acetate; Benzene; Resorcinol; 2-Maleylacetate; 3-Oxoadipyl-CoA; Glutaconyl-1-CoA; cis,cis-Muconate; 2-Hydroxymuconate; 4-Methoxybenzoate; Benzene-1,2,4-triol; 4-Hydroxybenzoyl-CoA; gamma-Oxalocrotonate; 2-Oxo-2,3-dihydrofuran-5-acetate; 4-Hydroxy-2-oxopentanoate; 2-Pyrone-4,6-dicarboxylate; 3-Hydroxy-cis,cis-muconate; 4-Oxocyclohexanecarboxylate; cis-1,2-Dihydrobenzene-1,2-diol; 4-Carboxy-4-hydroxy-2-oxoadipate; (1E,3E)-4-Hydroxybuta-1,3-diene-1,2,4-tricarboxylate; trans-4-Hydroxycyclohexanecarboxylate; (1E)-4-Oxobut-1-ene-1,2,4-tricarboxylate; 3-Carboxy-2-hydroxymuconate semialdehyde; 4-Carboxy-2-hydroxymuconate semialdehyde; 3-Carboxy-2,5-dihydro-5-oxofuran-2-acetate; 2-Hydroxy-2-hydropyrone-4,6-dicarboxylate; Parapyruvate; 4-Methylene-2-oxoglutarate; (1R,6S)-1,6-Dihydroxycyclohexa-2,4-diene-1-carboxylate; Cyclohexa-1,5-diene-1-carbonyl-CoA; 2-Aminobenzenesulfonate; 3-Sulfocatechol; 3-Hydroxypimeloyl-CoA; 3-Oxopimeloyl-CoA; 6-Carboxyhex-2-enoyl-CoA; 6-Hydroxycyclohex-1-ene-1-carbonyl-CoA; Cyclohexa-2,5-diene-1-carbonyl-CoA; Cyclohexa-1,4-diene-1-carbonyl-CoA; Cyclohex-1-ene-1-carbonyl-CoA; 2-Hydroxycyclohexane-1-carbonyl-CoA; 2-Oxocyclohexane-1-carbonyl-CoA; 6-Oxocyclohex-1-ene-1-carbonyl-CoA; Cyclohexane-1-carboxylate; Cyclohexane-1-carbonyl-CoA; 5-Carboxy-2-pentenoyl-CoA; (S)-5-Oxo-2,5-dihydrofuran-2-acetate; 3,4-Didehydroadipyl-CoA; 3,4-Didehydroadipyl-CoA semialdehyde; 2,3-Epoxy-2,3-dihydrobenzoyl-CoA; 2,6-Dihydroxybenzoate; cis-4-Hydroxycyclohexane-1-carboxylate; 4-Oxocyclohex-2-ene-1-carboxylate; 4-Oxocyclohex-2,5-dienecarboxylate

Name of this pathway: Benzoate degradation - Paracoccus pantotrophus
KEGG pathway ppan00362
Class: Metabolism > Xenobiotics biodegradation and metabolism

[Modules complete in this genome]
- Catechol ortho-cleavage, catechol => 3-oxoadipate (M00568)

[Related pathways]
- Glycolysis / Gluconeogenesis; Citrate cycle (TCA cycle); Tyrosine metabolism; Phenylalanine metabolism; Chlorocyclohexane and chlorobenzene degradation; Aminobenzoate degradation; Folate biosynthesis
